Organism: Fusarium zealandicum. Proteins placed by automatic annotation (unreviewed entries).

Sub-pathway: nicotinate D-ribonucleotide from nicotinate
Step 1 of 1: nicotinate phosphoribosyltransferase (EC 6.3.4.21). Genes: FZEAL_132 (A0A8H4UW20)
  5-phospho-alpha-D-ribose 1-diphosphate + nicotinate + ATP + H2O = nicotinate beta-D-ribonucleotide + ADP + phosphate + diphosphate [RHEA:36163]

Sub-pathway: quinolinate from L-kynurenine
Step 1 of 3: kynurenine 3-monooxygenase (EC 1.14.13.9). Genes: BNA4 (FZEAL_5390, A0A8H4UJZ6)
  L-kynurenine + NADPH + O2 + H(+) = 3-hydroxy-L-kynurenine + NADP(+) + H2O [RHEA:20545]
Step 2 of 3: kynureninase (EC 3.7.1.3). Genes: BNA5 (FZEAL_9766, A0A8H4XE19), BNA5 (FZEAL_7490, A0A8H4XHT2)
  L-kynurenine + H2O = anthranilate + L-alanine + H(+) [RHEA:16813]
  3-hydroxy-L-kynurenine + H2O = 3-hydroxyanthranilate + L-alanine + H(+) [RHEA:25143]
Step 3 of 3: 3-hydroxyanthranilate 3,4-dioxygenase (EC 1.13.11.6). Genes: BNA1 (FZEAL_4644, A0A8H4ULE0)
  3-hydroxyanthranilate + O2 = (2Z,4Z)-2-amino-3-carboxymuconate 6-semialdehyde [RHEA:17953]

Sub-pathway: nicotinate D-ribonucleotide from quinolinate
Step 1 of 1: nicotinate-nucleotide diphosphorylase (carboxylating) (EC 2.4.2.19). Genes: FZEAL_1367 (A0A8H4USV5)
  nicotinate beta-D-ribonucleotide + CO2 + diphosphate = quinolinate + 5-phospho-alpha-D-ribose 1-diphosphate + 2 H(+) [RHEA:12733]

Sub-pathway: deamido-NAD(+) from nicotinate D-ribonucleotide
Step 1 of 1: nicotinate-nucleotide adenylyltransferase (EC 2.7.7.18); nicotinamide-nucleotide adenylyltransferase (EC 2.7.7.1). Genes: FZEAL_5981 (A0A8H4UJS3)
  nicotinate beta-D-ribonucleotide + ATP + H(+) = deamido-NAD(+) + diphosphate [RHEA:22860]
  beta-nicotinamide D-ribonucleotide + ATP + H(+) = diphosphate + NAD(+) [RHEA:21360]

Sub-pathway: NAD(+) from deamido-NAD(+) (L-Gln route)
Step 1 of 1: NAD(+) synthase (glutamine-hydrolyzing) (EC 6.3.5.1). Genes: FZEAL_3418 (A0A8H4XMH0)
  deamido-NAD(+) + L-glutamine + ATP + H2O = L-glutamate + AMP + diphosphate + NAD(+) + H(+) [RHEA:24384]

Pathway: NAD(+) biosynthesis (cofactor biosynthesis) in Fusarium zealandicum.
